Organism: Eucalyptus grandis
Source: MapMan bin assignment (PLAZA 5.0)

Genes assigned to this bin (3):
- Eucgr.E01599
- Eucgr.H03047
- LOC104446356

MapMan bin: Photosynthesis > CAM/C4 photosynthesis > NAD-dependent malate dehydrogenase
Identifier: 1.4.2
Parent bin: Photosynthesis > CAM/C4 photosynthesis
